Solute transport > carrier-mediated transport > MFS superfamily > molybdate anion transporter (MOT2)
Oryza brachyantha, MapMan bin assignment (PLAZA 5.0)

Identifier: 24.2.2.15
Parent bin: Solute transport > carrier-mediated transport > MFS superfamily

Genes assigned to this bin (3):
- LOC102710279 (molybdate-anion transporter-like)
- LOC102704178 (molybdate-anion transporter)
- LOC102718574 (molybdate-anion transporter)
